# RNA processing > organelle machinery > post-transcriptional gene expression regulation > plastidial mRNA processing factor (CRP1)

Organism: Vaccinium macrocarpon
Source: MapMan bin assignment (PLAZA 5.0)

Genes assigned to this bin (1):
- vmacro21812

Identifier: 16.11.5.2
Parent bin: RNA processing > organelle machinery > post-transcriptional gene expression regulation
